Organism: Rhinopithecus bieti. Proteins placed by automatic annotation (unreviewed entries).

Sub-pathway: L-citrulline from L-ornithine and carbamoyl phosphate
Step 1 of 1: ornithine carbamoyltransferase (EC 2.1.3.3). Genes: ENSRBIG00000037599.1 (A0A2K6LVA7)
  carbamoyl phosphate + L-ornithine = L-citrulline + phosphate + H(+) [RHEA:19513]

Sub-pathway: (N(omega)-L-arginino)succinate from L-aspartate and L-citrulline
Step 1 of 1: argininosuccinate synthase (EC 6.3.4.5). Genes: ENSRBIG00000003508.1 (A0A2K6JNT1), ENSRBIG00000022951.1 (A0A2K6K1A4), ENSRBIG00000032173.1 (A0A2K6KY87), ENSRBIG00000032543.1 (A0A2K6L0J5), ENSRBIG00000037868.1 (A0A2K6LWR7), ENSRBIG00000041654.1 (A0A2K6MJZ2), ENSRBIG00000037102.1 (A0AAJ7DDN5)
  L-citrulline + L-aspartate + ATP = 2-(N(omega)-L-arginino)succinate + AMP + diphosphate + H(+) [RHEA:10932]

Sub-pathway: L-arginine and fumarate from (N(omega)-L-arginino)succinate
Step 1 of 1: argininosuccinate lyase (EC 4.3.2.1). Genes: ENSRBIG00000040307.1 (A0A2K6MBB1)
  2-(N(omega)-L-arginino)succinate = fumarate + L-arginine [RHEA:24020]

Sub-pathway: L-ornithine and urea from L-arginine
Step 1 of 1: arginase (EC 3.5.3.1). Genes: ENSRBIG00000037982.1 (A0A2K6LXG4), ENSRBIG00000042320.1 (A0A2K6MNX4)
  L-arginine + H2O = urea + L-ornithine [RHEA:20569]

Pathway: urea cycle (nitrogen metabolism) in Rhinopithecus bieti.
